Cell cycle > interphase > DNA replication > initiation > GINS DNA replication fork maintenance complex > PSF1 component
Galdieria sulphuraria, MapMan bin assignment (Mercator4 X4, Ensembl Plants 39)

Identifier: 13.2.2.2.5.1
Parent bin: Cell cycle > interphase > DNA replication > initiation > GINS DNA replication fork maintenance complex

Genes assigned to this bin (1):
- Gasu_21630 (GINS complex subunit 1)
